A KEGG organism pathway
Organism: Propionibacterium freudenreichii subsp. shermanii CIRM-BIA1 (Prokaryotes > Bacteria > Actinomycetota > Propionibacterium)
Projected from a reference pathway through KEGG orthologs, so not all of it need apply to this organism.

[Reactions]
* trans-Cinnamate => cis-3-(3-Carboxyethenyl)-3,5-cyclohexadiene-1,2-diol. trans-Cinnamate + Oxygen + NADH + H+ <=> cis-3-(3-Carboxyethenyl)-3,5-cyclohexadiene-1,2-diol + NAD+ (R06783, EC 1.14.12.19). Catalysed by 3-phenylpropionate/trans-cinnamate dioxygenase ferredoxin component: PFREUD_14960.
* Phenylpropanoate => cis-3-(Carboxy-ethyl)-3,5-cyclo-hexadiene-1,2-diol. Phenylpropanoate + Oxygen + NADH + H+ <=> cis-3-(Carboxy-ethyl)-3,5-cyclo-hexadiene-1,2-diol + NAD+ (R06782, EC 1.14.12.19). Catalysed by 3-phenylpropionate/trans-cinnamate dioxygenase ferredoxin component: PFREUD_14960.
* Phenylpyruvate <=> L-Phenylalanine. L-Phenylalanine + 2-Oxoglutarate <=> Phenylpyruvate + L-Glutamate (R00694, EC 2.6.1.57, 2.6.1.9). Catalysed by histidinol-phosphate aminotransferase: hisC (PFREUD_11780); aromatic-amino-acid transaminase: tyrB (PFREUD_09460).
* D-Phenylalanine => Phenylpyruvate. D-Phenylalanine + H2O + Quinone <=> Phenylpyruvate + Ammonia + Hydroquinone (R01374, EC 1.4.5.1). Catalysed by D-amino-acid dehydrogenase: dadA2 (PFREUD_21840).
* Phenethylamine <=> Phenylacetaldehyde. Phenethylamine + Oxygen + H2O <=> Phenylacetaldehyde + Ammonia + Hydrogen peroxide (R02613, EC 1.4.3.4). Catalysed by monoamine oxidase: mao (PFREUD_20440).

Name of this pathway: Phenylalanine metabolism - Propionibacterium freudenreichii subsp. shermanii CIRM-BIA1
KEGG pathway pfr00360
Class: Metabolism > Amino acid metabolism
